Organism: Promineifilum breve (SeqCode). Proteins placed by automatic annotation (unreviewed entries).

Sub-pathway: L-leucine from 3-methyl-2-oxobutanoate
Step 1 of 4: 2-isopropylmalate synthase (EC 2.3.3.13). Genes: leuA (CFX0092_A0230, A0A160SXP3)
  3-methyl-2-oxobutanoate + acetyl-CoA + H2O = (2S)-2-isopropylmalate + CoA + H(+) [RHEA:21524]
Step 2 of 4: 3-isopropylmalate dehydratase (EC 4.2.1.33). Genes: leuC (CFX0092_A0228, A0A160SZG3), leuD (CFX0092_A0227, A0A160T091)
  (2R,3S)-3-isopropylmalate = (2S)-2-isopropylmalate [RHEA:32287]
Step 3 of 4: 3-isopropylmalate dehydrogenase (EC 1.1.1.85). Genes: leuB (CFX0092_A0224, A0A160T0X6)
  (2R,3S)-3-isopropylmalate + NAD(+) = 4-methyl-2-oxopentanoate + CO2 + NADH [RHEA:32271]
Step 4 of 4: branched-chain-amino-acid transaminase (EC 2.6.1.42). Genes: ilvE (CFX0092_B0462, A0A160T6K3)
  L-valine + 2-oxoglutarate = 3-methyl-2-oxobutanoate + L-glutamate [RHEA:24813]
  L-isoleucine + 2-oxoglutarate = (S)-3-methyl-2-oxopentanoate + L-glutamate [RHEA:24801]
  L-leucine + 2-oxoglutarate = 4-methyl-2-oxopentanoate + L-glutamate [RHEA:18321]

Pathway: L-leucine biosynthesis (amino-acid biosynthesis) in Promineifilum breve (SeqCode).
